Organism: Caproicibacter fermentans 7D4C2, genome GCF_014303955.1 (Clostridia); 10 of 11 orthologous groups of one pathway present.

- IlvA, Threonine deaminase (COG1171; EC 4.3.1.19): HCR03_RS10565 (WP_228724942.1, 409 aa)
  L-threonine = 2-oxobutanoate + NH4(+)
- IlvB, Acetolactate synthase large subunit (COG0028; EC 2.2.1.6): HCR03_RS07280 (WP_187037385.1, 784 aa), HCR03_RS10570 (WP_187034198.1, 558 aa), HCR03_RS11965 (WP_187034381.1, 542 aa)
  2 pyruvate + H(+) = (2S)-2-acetolactate + CO2
- IlvH, Acetolactate synthase small subunit (COG0440; EC 2.2.1.6): HCR03_RS11970 (WP_187034383.1, 167 aa)
  2 pyruvate + H(+) = (2S)-2-acetolactate + CO2
- IlvC, Ketol-acid reductoisomerase (COG0059; EC 1.1.1.86): HCR03_RS11975 (WP_066645510.1, 333 aa)
  (1) (2R)-2,3-dihydroxy-3-methylbutanoate + NADP(+) = (2S)-2-acetolactate + NADPH + H(+). (2) (2R,3R)-2,3-dihydroxy-3-methylpentanoate + NADP(+) = (S)-2-ethyl-2-hydroxy-3-oxobutanoate + NADPH + H(+)
- IlvD, Dihydroxyacid dehydratase (COG0129; EC 4.2.1.9): HCR03_RS03060 (WP_187036622.1, 552 aa), HCR03_RS17125 (WP_267459250.1, 539 aa)
  (2R)-2,3-dihydroxy-3-methylbutanoate = 3-methyl-2-oxobutanoate + H2O
- LeuA, Isopropylmalate synthase (COG0119; EC 2.3.3.13): HCR03_RS07075 (WP_156990529.1, 332 aa), HCR03_RS07080 (WP_187037336.1, 277 aa), HCR03_RS12910 (WP_187034559.1, 302 aa), HCR03_RS12940 (WP_187034571.1, 307 aa), HCR03_RS15970 (WP_187035345.1, 299 aa)
  3-methyl-2-oxobutanoate + acetyl-CoA + H2O = (2S)-2-isopropylmalate + CoA + H(+)
- LeuC, 3-isopropylmalate dehydratase large subunit (COG0065; EC 4.2.1.33): HCR03_RS05195 (WP_187036981.1, 424 aa), HCR03_RS12955 (WP_187034577.1, 418 aa)
  (2R,3S)-3-isopropylmalate = (2S)-2-isopropylmalate
- LeuD, 3-isopropylmalate dehydratase small subunit (COG0066; EC 4.2.1.33): HCR03_RS05190 (WP_066647892.1, 161 aa), HCR03_RS12960 (WP_228724963.1, 160 aa)
  (2R,3S)-3-isopropylmalate = (2S)-2-isopropylmalate
- IlvE, Branched-chain amino acid aminotransferase (COG0115; EC 2.6.1.42): HCR03_RS06825 (WP_066649816.1, 287 aa), HCR03_RS07130 (WP_187037350.1, 341 aa)
  L-leucine + 2-oxoglutarate = 4-methyl-2-oxopentanoate + L-glutamate
- AspB, Alanine aminotransferase (COG0436; EC 2.6.1.2): HCR03_RS02030 (WP_276529915.1, 394 aa), HCR03_RS02405 (WP_187036521.1, 407 aa), HCR03_RS07320 (WP_066644011.1, 386 aa), HCR03_RS16130 (WP_187035365.1, 390 aa)
  L-alanine + 2-oxoglutarate = pyruvate + L-glutamate
Not found in this genome: TyrB (COG1448)

Pathway or system: Isoleucine, leucine, valine biosynthesis.
